Glycine cleavage in Desulfobulbus oralis HOT041ORNL

Genome GCF_002952055.1 (Thermodesulfobacteriota); 2 of 5 orthologous groups present.

- GcvH, Glycine cleavage system protein H (lipoate-binding) (COG0509): CAY53_RS01540 (WP_219842698.1, 131 aa)
- Lpd, Dihydrolipoyl dehydrogenase (COG1249; EC 1.8.1.4): CAY53_RS01535 (WP_104935650.1, 492 aa)
  N(6)-[(R)-dihydrolipoyl]-L-lysyl-[protein] + NAD(+) = N(6)-[(R)-lipoyl]-L-lysyl-[protein] + NADH + H(+)
Not found in this genome: GcvP1 (COG0403), GcvP2 (COG1003), GcvT (COG0404)
